Organism: Selaginella moellendorffii
Source: MapMan bin assignment (PLAZA 5.0)

Phytochelatin synthase (1):
SMO146G0112

Class lambda S-transferase (1):
SMO118G0310

MapMan bin: External stimuli response > toxic compounds > arsenic > glutathione-mediated detoxification
Identifier: 26.7.2.3
Parent bin: External stimuli response > toxic compounds > arsenic
Child terms with annotated genes: External stimuli response > toxic compounds > arsenic > glutathione-mediated detoxification > phytochelatin synthase (PCS) (1); External stimuli response > toxic compounds > arsenic > glutathione-mediated detoxification > class lambda glutathione S-transferase (1)
